N(7)-methylguanine-tRNA biosynthesis in Sphingomonas mucosissima

Class: tRNA modification. Proteins placed by automatic annotation (unreviewed entries).

Member: tRNA (guanine(46)-N(7))-methyltransferase (EC 2.1.1.33). Genes: trmB (SPMU_14110, A0A245ZTK4)
  guanosine(46) in tRNA + S-adenosyl-L-methionine = N(7)-methylguanosine(46) in tRNA + S-adenosyl-L-homocysteine [RHEA:42708]
